RNA processing > organelle machinery > RNA modification > C-to-U RNA editing > PPR-type RNA editing factor activities > RNA editing factor (MEF7)
Chenopodium quinoa, MapMan bin assignment (PLAZA 5.0)

Identifier: 16.11.3.3.4.5
Parent bin: RNA processing > organelle machinery > RNA modification > C-to-U RNA editing > PPR-type RNA editing factor activities

Genes assigned to this bin (2):
- AUR62015010
- LOC110730821 (putative pentatricopeptide repeat-containing protein At5g09950)
